Organism: Candidatus Omnitrophus magneticus. Proteins placed by automatic annotation (unreviewed entries).

Other members. Genes: OMAG_001039 (A0A0F0CUF9)

Pathway: tetrahydrofolate biosynthesis (cofactor biosynthesis) in Candidatus Omnitrophus magneticus.
